One subsystem of EMBL GEMs Colwellia chukchiensis CGMCC1 9127, a genome-scale metabolic model of Colwellia chukchiensis CGMCC1 9127: 12 reactions and 27 genes.
The model file names no subsystems; reactions are grouped by the subsystem or pathway that their identifiers have in BiGG, VMH, KEGG or MetaCyc, so a group may be only a fragment of its pathway.

1. Alanyl aminopeptidase (cys-gly), EC 3.4.13.18
   Cys-Gly + H2O -> L-Cysteine + Glycine  (cytosol)
   Genes: WP_085282127.1 or WP_085282631.1 or WP_085284568.1 or WP_085284883.1 or WP_085285510.1 or WP_085286064.1

2. Cysteine Desulfhydrase, EC 4.4.1.8
   L-Cysteine + H2O -> Hydrogen sulfide + Ammonium + Pyruvate  (cytosol)
   Genes: WP_085284419.1 or WP_085285836.1 or WP_085285887.1

3. Cysteine synthase, EC 2.5.1.65
   O-Acetyl-L-serine + Hydrogen sulfide -> Acetate + L-Cysteine + H+  (cytosol)
   Genes: WP_085284665.1

4. Cysteine desulfurase
   L-Cysteine -> L-Alanine + Sulfur  (cytosol)
   Genes: WP_085282631.1

5. Sulfate adenyltransferase, EC 2.7.7.4
   ATP + GTP + H2O + Sulfate -> Adenosine 5'-phosphosulfate + GDP + Phosphate + Diphosphate  (cytosol)
   Genes: WP_085284019.1 or (WP_085282521.1 and WP_085282522.1)

6. Adenylyl-sulfate kinase, EC 2.7.1.25
   Adenosine 5'-phosphosulfate + ATP -> ADP + H+ + 3'-Phosphoadenylyl sulfate  (cytosol)
   Genes: WP_085282525.1 or WP_085284035.1

7. Phosphoadenylyl-sulfate reductase (thioredoxin), EC 1.8.4.8
   3'-Phosphoadenylyl sulfate + Reduced thioredoxin -> 2 H+ + Adenosine 3',5'-bisphosphate + Sulfite + Oxidized thioredoxin  (cytosol)
   Genes: WP_085284942.1 or WP_085285132.1 or (WP_085284942.1 and WP_085285132.1)

8. 3',5'-bisphosphate nucleotidase, EC 3.1.3.7
   H2O + Adenosine 3',5'-bisphosphate -> AMP + Phosphate  (cytosol)
   Genes: WP_085285686.1

9. Sulfite reductase  NADPH2, EC 1.8.1.2
   5 H+ + 3 NADPH + Sulfite -> 3 H2O + Hydrogen sulfide + 3 NADP+  (cytosol)
   Genes: WP_085285203.1 or (WP_085284943.1 and WP_085284944.1)

10. Phosphoadenylyl-sulfate reductase (glutaredoxin), EC 1.8.4.8
   Glutaredoxin (reduced) + 3'-Phosphoadenylyl sulfate -> Glutaredoxin (oxidized) + 2 H+ + Adenosine 3',5'-bisphosphate + Sulfite  (cytosol)
   Genes: WP_085283950.1 or WP_085284942.1 or WP_085286060.1 or (WP_085283950.1 and WP_085284942.1) or (WP_085284942.1 and WP_085286060.1)

11. Serine O-acetyltransferase, EC 2.3.1.30
   Acetyl-CoA + L-Serine <-> O-Acetyl-L-serine + CoA  (cytosol)
   Genes: WP_085282627.1 or WP_085283979.1 or WP_085284069.1

12. O-acetyl-L-serine sulfhydrylase, EC 2.5.1.47
   O-Acetyl-L-serine + Thiosulfate -> Acetate + S-Sulfo-L-cysteine  (cytosol)
   Genes: WP_085282394.1

Genes: WP_085282525.1, WP_085284035.1, WP_085282127.1, WP_085282631.1, WP_085284568.1, WP_085284883.1, WP_085285510.1, WP_085286064.1, WP_085285686.1, WP_085284419.1, WP_085285836.1, WP_085285887.1, WP_085284665.1, WP_085284942.1, WP_085285132.1, WP_085283950.1, WP_085286060.1, WP_085284019.1, WP_085282521.1, WP_085282522.1, WP_085282627.1, WP_085283979.1, WP_085284069.1, WP_085282394.1, WP_085285203.1, WP_085284943.1, WP_085284944.1

Subsystem: Cysteine Metabolism